Tartrate degradation in Pacificimonas flava

Class: Carbohydrate acid metabolism. Proteins placed by automatic annotation (unreviewed entries).

Sub-pathway: 2-hydroxy-3-oxosuccinate from L-tartrate
Step 1 of 1: tartrate dehydrogenase (EC 1.1.1.93); D-malate dehydrogenase (decarboxylating) (EC 1.1.1.83); tartrate decarboxylase (EC 4.1.1.73). Genes: C725_0151 (M2TQZ4)
  (2R,3R)-tartrate + NAD(+) = 2-hydroxy-3-oxosuccinate + NADH + H(+) [RHEA:15209]
  (2R,3S)-tartrate + NAD(+) = 2-hydroxy-3-oxosuccinate + NADH + H(+) [RHEA:16457]
  (R)-malate + NAD(+) = pyruvate + CO2 + NADH [RHEA:18365]
  tartrate + NAD(+) = 2-hydroxy-3-oxosuccinate + NADH + H(+) [RHEA:18853]
  (2R,3R)-tartrate + H(+) = (R)-glycerate + CO2 [RHEA:13317]
